L-histidine degradation into L-glutamate in Rudaeicoccus suwonensis

Class: Amino-acid degradation. Proteins placed by automatic annotation (unreviewed entries).

Sub-pathway: N-formimidoyl-L-glutamate from L-histidine
Step 1 of 3: histidine ammonia-lyase (EC 4.3.1.3). Genes: BKA23_2488 (A0A561E3E3)
  L-histidine = trans-urocanate + NH4(+) [RHEA:21232]
Step 2 of 3: urocanate hydratase (EC 4.2.1.49). Genes: hutU (BKA23_2486, A0A561E3E9)
  4-imidazolone-5-propanoate = trans-urocanate + H2O [RHEA:13101]
Step 3 of 3: imidazolonepropionase (EC 3.5.2.7). Genes: hutI (BKA23_2482, A0A561E3F7)
  4-imidazolone-5-propanoate + H2O = N-formimidoyl-L-glutamate [RHEA:23660]
